One subsystem of AGORA2 Clostridiales incertae sedis nov ERR2221176, a genome-scale metabolic model of Clostridiales incertae sedis nov ERR2221176, version 2.01: 17 reactions and 45 genes.

1. Adenosylhomocysteinase, EC 3.3.1.1
   S-Adenosyl-L-homocysteine + H2O ⇌ Adenosine + L-homocysteine  (cytosol)
   Genes: Clostridiales_incertae_sedis_nov_ERR2221176.RAST.CDS.3499 or Clostridiales_incertae_sedis_nov_ERR2221176.RAST.CDS.3904

2. O-Acetyl-L-homoserine acetate-lyase, EC 2.5.1.49
   O-Acetyl-L-homoserine + Reduced thioredoxin + thiosulfate(2-) ⇌ Acetate + H+ + L-homocysteine + Sulfite + Oxidized thioredoxin  (cytosol)
   Genes: Clostridiales_incertae_sedis_nov_ERR2221176.RAST.CDS.3191

3. cysteine synthase (Thiosulfate), EC 2.5.1.47
   O-Acetyl-L-serine + Reduced thioredoxin + thiosulfate(2-) ⇌ Acetate + L-cysteine + H+ + Sulfite + Oxidized thioredoxin  (cytosol)
   Genes: Clostridiales_incertae_sedis_nov_ERR2221176.RAST.CDS.754 or Clostridiales_incertae_sedis_nov_ERR2221176.RAST.CDS.1407

4. Cysteine Transaminase, EC 2.6.1.1, 2.6.1.3
   2-Oxoglutarate + L-cysteine ⇌ L-glutamate + 3-mercaptopyruvate  (cytosol)
   Genes: Clostridiales_incertae_sedis_nov_ERR2221176.RAST.CDS.1993 or Clostridiales_incertae_sedis_nov_ERR2221176.RAST.CDS.1866 or Clostridiales_incertae_sedis_nov_ERR2221176.RAST.CDS.2887 or Clostridiales_incertae_sedis_nov_ERR2221176.RAST.CDS.340 or Clostridiales_incertae_sedis_nov_ERR2221176.RAST.CDS.2585 or Clostridiales_incertae_sedis_nov_ERR2221176.RAST.CDS.18 or Clostridiales_incertae_sedis_nov_ERR2221176.RAST.CDS.335 or Clostridiales_incertae_sedis_nov_ERR2221176.RAST.CDS.294 or Clostridiales_incertae_sedis_nov_ERR2221176.RAST.CDS.1601 or Clostridiales_incertae_sedis_nov_ERR2221176.RAST.CDS.879 or Clostridiales_incertae_sedis_nov_ERR2221176.RAST.CDS.3306 or Clostridiales_incertae_sedis_nov_ERR2221176.RAST.CDS.2062 or Clostridiales_incertae_sedis_nov_ERR2221176.RAST.CDS.217 or Clostridiales_incertae_sedis_nov_ERR2221176.RAST.CDS.280 or Clostridiales_incertae_sedis_nov_ERR2221176.RAST.CDS.3560 or Clostridiales_incertae_sedis_nov_ERR2221176.RAST.CDS.85 or Clostridiales_incertae_sedis_nov_ERR2221176.RAST.CDS.370 or Clostridiales_incertae_sedis_nov_ERR2221176.RAST.CDS.502 or Clostridiales_incertae_sedis_nov_ERR2221176.RAST.CDS.1370 or Clostridiales_incertae_sedis_nov_ERR2221176.RAST.CDS.3 or Clostridiales_incertae_sedis_nov_ERR2221176.RAST.CDS.1270 or Clostridiales_incertae_sedis_nov_ERR2221176.RAST.CDS.3082 or Clostridiales_incertae_sedis_nov_ERR2221176.RAST.CDS.3407 or Clostridiales_incertae_sedis_nov_ERR2221176.RAST.CDS.3369 or Clostridiales_incertae_sedis_nov_ERR2221176.RAST.CDS.1613 or Clostridiales_incertae_sedis_nov_ERR2221176.RAST.CDS.248

5. O-succinylhomoserine lyase (L-cysteine), EC 2.5.1.48
   L-cysteine + O-Succinyl-L-homoserine → L-cystathionine + H+ + Succinate  (cytosol)
   Genes: Clostridiales_incertae_sedis_nov_ERR2221176.RAST.CDS.3191

6. cystathionine b-lyase, EC 4.4.1.8
   L-cystathionine + H2O → L-homocysteine + Ammonium + Pyruvate  (cytosol)
   Genes: Clostridiales_incertae_sedis_nov_ERR2221176.RAST.CDS.1030

7. 5-MethyltetrahydrofolateL-homocysteine S-methyltransferase, EC 2.1.1.13
   5-Methyltetrahydrofolate + L-homocysteine ⇌ H+ + L-methionine + 5,6,7,8-Tetrahydrofolate  (cytosol)
   Genes: Clostridiales_incertae_sedis_nov_ERR2221176.RAST.CDS.2650 or Clostridiales_incertae_sedis_nov_ERR2221176.RAST.CDS.4053

8. Methionine Adenosyltransferase, EC 2.5.1.6
   ATP + H2O + L-methionine → S-Adenosyl-L-methionine + phosphate + Diphosphate  (cytosol)
   Genes: Clostridiales_incertae_sedis_nov_ERR2221176.RAST.CDS.204

9. L-methionine-S-oxide reductase, reversible, EC 1.8.4.13, 1.8.4.14
   L-Methionine Sulfoxide + Reduced thioredoxin ⇌ H2O + L-methionine + Oxidized thioredoxin  (cytosol)
   Genes: Clostridiales_incertae_sedis_nov_ERR2221176.RAST.CDS.1921

10. S-adenosylhomocysteine nucleosidase reversible, EC 3.2.2.9
   S-Adenosyl-L-homocysteine + H2O ⇌ Adenine + S-Ribosyl-L-homocysteine  (cytosol)
   Genes: Clostridiales_incertae_sedis_nov_ERR2221176.RAST.CDS.812

11. O-acetylhomoserine (thiol)-lyase, EC 2.5.1.49
   O-Acetyl-L-homoserine + Hydrogen sulfide → Acetate + H+ + L-homocysteine  (cytosol)
   Genes: Clostridiales_incertae_sedis_nov_ERR2221176.RAST.CDS.3191

12. homoserine O-succinyltransferase, EC 2.3.1.46
   L-homoserine + Succinyl-CoA → CoA + O-Succinyl-L-homoserine  (cytosol)
   Genes: Clostridiales_incertae_sedis_nov_ERR2221176.RAST.CDS.3924

13. O-succinylhomoserine lyase (H2S), irreversible, EC 4.2.99.9
   Hydrogen sulfide + O-Succinyl-L-homoserine → H+ + L-homocysteine + Succinate  (cytosol)
   Genes: Clostridiales_incertae_sedis_nov_ERR2221176.RAST.CDS.3191

14. RE3009C
   Phosphoadenosine phosphosulfate + Reduced thioredoxin → 2 H+ + adenosine 3,5-bismonophosphate(4-) + Sulfite + Oxidized thioredoxin  (cytosol)
   Genes: Clostridiales_incertae_sedis_nov_ERR2221176.RAST.CDS.219 or Clostridiales_incertae_sedis_nov_ERR2221176.RAST.CDS.2914 or Clostridiales_incertae_sedis_nov_ERR2221176.RAST.CDS.1097

15. Serine acetyltransferase (EC 2.3.1.30)
   Acetyl-CoA + L-serine → O-Acetyl-L-serine + CoA  (cytosol)
   Genes: Clostridiales_incertae_sedis_nov_ERR2221176.RAST.CDS.765

16. cysteine synthase, EC 2.5.1.47
   O-Acetyl-L-serine + Hydrogen sulfide → Acetate + L-cysteine + H+  (cytosol)
   Genes: Clostridiales_incertae_sedis_nov_ERR2221176.RAST.CDS.754 or Clostridiales_incertae_sedis_nov_ERR2221176.RAST.CDS.1407

17. L-Serine Ammonia-Lyase Ec:4.3.1.17
   L-serine → Ammonium + Pyruvate  (cytosol)
   Genes: Clostridiales_incertae_sedis_nov_ERR2221176.RAST.CDS.1719 or Clostridiales_incertae_sedis_nov_ERR2221176.RAST.CDS.3561 or (Clostridiales_incertae_sedis_nov_ERR2221176.RAST.CDS.1386 and Clostridiales_incertae_sedis_nov_ERR2221176.RAST.CDS.1386)

Subsystem: Methionine and cysteine metabolism